Heme A biosynthesis in Limimaricola hongkongensis DSM 17492

Class: Porphyrin-containing compound metabolism. Proteins placed by automatic annotation (unreviewed entries).

Sub-pathway: heme A from heme O
Step 1 of 1: heme a synthase (EC 1.17.99.9). Genes: ctaA (Lokhon_01794, A0A017HD52)
  Fe(II)-heme o + 2 A + H2O = Fe(II)-heme a + 2 AH2 [RHEA:63388]
